Thyroid cancer - Pongo pygmaeus (Bornean orangutan)
KEGG pathway ppyg05216
Organism: Pongo pygmaeus (Bornean orangutan) (Eukaryotes > Animals > Mammals > Primates)
Genes are placed on KEGG's reference pathway by orthology. The organism may not use every step.
Class: Human Diseases > Cancer: specific types

[Interactions and regulation (reference wiring, genes placed by orthology)]
- RET/CCDC6/NCOA4 acts indirectly on HRAS/KRAS/NRAS.
- HRAS/KRAS/NRAS activates BRAF.
- BRAF activates MAP2K1/MAP2K2 by phosphorylation.
- MAP2K1/MAP2K2 activates MAPK3/MAPK1 by phosphorylation.
- NTRK1 group (NTRK1, TPM3, TPR, TFG, 129031409 [TPM3]) acts indirectly on HRAS/KRAS/NRAS.
- PPARG/PAX8 binds RXRA/RXRB/RXRG.
- TP53 has lost its interaction with CDKN1A, GADD45A/GADD45B/GADD45G, BAX, BAK1/129011548 [BAK], DDB2 and POLK.
- CTNNB1 dissociates from CDH1.
- CTNNB1 activates TCF7 group (TCF7, TCF7L1, TCF7L2, LEF1).
- TCF7 group induces expression of MYC and CCND1.

[Genes]
- CTNNB1 (129033619): catenin beta 1 [K02105]
- BAX (129020237): (RefSeq) apoptosis regulator BAX isoform X2 [K02159]
- TCF7 (129036888): transcription factor 7 [K02620]
- HRAS (129007179): GTPase HRas [K02833]
- NTRK1 (129006198): (RefSeq) high affinity nerve growth factor receptor isoform X1 [K03176; EC 2.7.10.1]
- POLK (129036877): DNA polymerase kappa isoform X1 [K03511; EC 2.7.7.7]
- BRAF (129041333): (RefSeq) serine/threonine-protein kinase B-raf isoform X4 [K04365; EC 2.7.11.1]
- MAP2K1 (129014430): (RefSeq) dual specificity mitogen-activated protein kinase kinase 1 [K04368; EC 2.7.12.2]
- MAP2K2 (129020439): (RefSeq) dual specificity mitogen-activated protein kinase kinase 2 [K04369; EC 2.7.12.2]
- MAPK3 (129015849): (RefSeq) mitogen-activated protein kinase 3 [K04371; EC 2.7.11.24]
- MAPK1 (129022833): (RefSeq) mitogen-activated protein kinase 1 [K04371; EC 2.7.11.24]
- MYC (129042796): Myc proto-oncogene protein [K04377]
- GADD45A (129015009): growth arrest and DNA-damage-inducible protein [K04402]
- GADD45B (129020730): growth arrest and DNA-damage-inducible protein [K04402]
- GADD45G (129044522): growth arrest and DNA-damage-inducible protein [K04402]
- TP53 (129017148): (RefSeq) cellular tumor antigen P53 [K04451]
- TCF7L1 (129030261): transcription factor 7-like 1 [K04490]
- TCF7L2 (129045299): transcription factor 7-like 2 [K04491]
- LEF1 (129035173): lymphoid enhancer-binding factor 1 [K04492]
- CCND1 (129008462): G1/S-specific cyclin-D1 [K04503]
- RET (129045306): (RefSeq) proto-oncogene tyrosine-protein kinase receptor Ret [K05126; EC 2.7.10.1]
- CDH1 (129015676): cadherin 1, type 1, E-cadherin [K05689]
- CDKN1A (129038566): cyclin-dependent kinase inhibitor 1A [K06625]
- KRAS (129009714): GTPase KRas [K07827]
- NRAS (129019833): GTPase NRas [K07828]
- RXRA (129043751): retinoid X receptor alpha [K08524]
- RXRB (129038161): retinoid X receptor beta [K08525]
- RXRG (129038924): retinoid X receptor gamma [K08526]
- PPARG (129032700): peroxisome proliferator-activated receptor gamma [K08530]
- CCDC6 (129006575): coiled-coil domain-containing protein 6 [K09288]
- NCOA4 (129044874): nuclear receptor coactivator 4 [K09289]
- TPM3 (129018914): tropomyosin 3 [K09290]
- 129031409: tropomyosin 3 [K09290]
- TPR (129013989): nucleoprotein TPR [K09291]
- TFG (129032531): protein TFG [K09292]
- PAX8 (129030568): paired box protein 8 [K09293]
- DDB2 (129008019): (RefSeq) DNA damage-binding protein 2 isoform X1 [K10140]
- 129011548: bcl-2 homologous antagonist/killer-like [K14021]
- BAK1 (129037905): (RefSeq) bcl-2 homologous antagonist/killer isoform X1 [K14021]
